DUMP biosynthesis in Streptomyces davaonensis JCM 4913

Class: Pyrimidine metabolism. Proteins placed by automatic annotation (unreviewed entries).

Sub-pathway: dUMP from dCTP
Step 1 of 1: dCTP deaminase (dUMP-forming) (EC 3.5.4.30). Genes: dcd (BN159_4267, K4QX38)
  dCTP + 2 H2O = dUMP + NH4(+) + diphosphate [RHEA:19205]

Sub-pathway: dUMP from dCTP (dUTP route)
Step 2 of 2: dUTP diphosphatase (EC 3.6.1.23). Genes: dut (BN159_2587, K4QTT6)
  dUTP + H2O = dUMP + diphosphate + H(+) [RHEA:10248]
